Selenocompound metabolism in unclassified Intestinimonas (metagenomic species pangenome msp_1652)
Subsystem of Gut microbiome atlas model msp_1652, a genome-scale metabolic model of unclassified Intestinimonas (metagenomic species pangenome msp_1652). It holds 4 reactions.
The model file names no subsystems; reactions are grouped by the subsystem or pathway that their identifiers have in BiGG, VMH, KEGG or MetaCyc, so a group may be only a fragment of its pathway.

- H2O + Selenomethionine <=> NH3 + 2-Oxobutyrate + Methaneselenol in the cytosol. Selenomethionine methanethiol-lyase (deaminating) (EC 4.4.1.11), no gene assigned.
- H2O + Selenocystathionine => NH3 + Pyruvate + Selenohomocysteine in the cytosol. Selenocystathionine L-homocysteine-lyase (deaminating) (EC 4.4.1.8), no gene assigned.
- 3 NADPH + 3 H+ + Selenite => 3 H2O + 3 NADP + Selenide in the cytosol. Hydrogen selenide:NADP+ oxidoreductase (EC 1.8.1.-), no gene assigned.
- H2O + ATP + Selenide <=> Phosphate + AMP + 2 H+ + Selenophosphate in the cytosol. ATP:selenide, water phosphotransferase (EC 2.7.9.3), no gene assigned.